Regulon: Kalax.1615s0001 targets
Species: Kalanchoe marnieriana
Database: PlantRegMap
Method: promoter scan with the factor's binding motif, no further support

Genes with the motif in their promoter (1155):
Kalax.0001s0051, Kalax.0001s0074, Kalax.0001s0103, Kalax.0001s0225, Kalax.0002s0023, Kalax.0002s0069, Kalax.0002s0085, Kalax.0002s0104, Kalax.0002s0131, Kalax.0002s0157, Kalax.0002s0179, Kalax.0002s0216, Kalax.0002s0232, Kalax.0002s0295, Kalax.0002s0308, Kalax.0003s0087, Kalax.0003s0204, Kalax.0004s0019, Kalax.0004s0048, Kalax.0004s0063, Kalax.0004s0127, Kalax.0004s0148, Kalax.0004s0157, Kalax.0004s0158, Kalax.0004s0160,
Kalax.0005s0033, Kalax.0005s0079, Kalax.0005s0080, Kalax.0005s0084, Kalax.0005s0099, Kalax.0005s0100, Kalax.0005s0121, Kalax.0005s0149, Kalax.0005s0261, Kalax.0005s0270, Kalax.0006s0018, Kalax.0006s0033, Kalax.0006s0087, Kalax.0006s0236, Kalax.0007s0029, Kalax.0007s0072, Kalax.0007s0081, Kalax.0007s0109, Kalax.0007s0204, Kalax.0007s0225, Kalax.0008s0011, Kalax.0008s0012, Kalax.0008s0028, Kalax.0008s0079, Kalax.0008s0138,
Kalax.0008s0146, Kalax.0008s0168, Kalax.0009s0006, Kalax.0009s0009, Kalax.0009s0026, Kalax.0009s0054, Kalax.0009s0109, Kalax.0009s0181, Kalax.0009s0248, Kalax.0009s0279, Kalax.0009s0293, Kalax.0010s0014, Kalax.0010s0029, Kalax.0010s0127, Kalax.0010s0263, Kalax.0010s0274, Kalax.0011s0025, Kalax.0011s0103, Kalax.0011s0142, Kalax.0011s0144, Kalax.0011s0177, Kalax.0011s0178, Kalax.0011s0203, Kalax.0012s0011, Kalax.0012s0042,
Kalax.0012s0046, Kalax.0012s0056, Kalax.0012s0235, Kalax.0013s0063, Kalax.0013s0260, Kalax.0014s0070, Kalax.0014s0120, Kalax.0014s0159, Kalax.0014s0181, Kalax.0015s0067, Kalax.0015s0089, Kalax.0015s0120, Kalax.0015s0148, Kalax.0015s0169, Kalax.0015s0177, Kalax.0016s0020, Kalax.0016s0163, Kalax.0016s0167, Kalax.0016s0168, Kalax.0017s0022, Kalax.0017s0047, Kalax.0017s0079, Kalax.0017s0093, Kalax.0017s0118, Kalax.0017s0208,
Kalax.0018s0115, Kalax.0018s0127, Kalax.0019s0004, Kalax.0019s0012, Kalax.0020s0061, Kalax.0020s0085, Kalax.0020s0102, Kalax.0020s0175, Kalax.0021s0113, Kalax.0021s0116, Kalax.0021s0143, Kalax.0022s0012, Kalax.0022s0085, Kalax.0022s0124, Kalax.0022s0136, Kalax.0022s0143, Kalax.0022s0176, Kalax.0022s0203, Kalax.0022s0215, Kalax.0023s0010, Kalax.0023s0017, Kalax.0023s0087, Kalax.0023s0120, Kalax.0023s0137, Kalax.0023s0145,
Kalax.0024s0007, Kalax.0024s0021, Kalax.0024s0037, Kalax.0024s0057, Kalax.0024s0058, Kalax.0024s0061, Kalax.0024s0125, Kalax.0024s0177, Kalax.0025s0025, Kalax.0025s0056, Kalax.0026s0052, Kalax.0026s0067, Kalax.0026s0071, Kalax.0026s0148, Kalax.0027s0057, Kalax.0027s0159, Kalax.0028s0013, Kalax.0028s0037, Kalax.0028s0080, Kalax.0028s0194, Kalax.0028s0202, Kalax.0029s0035, Kalax.0029s0054, Kalax.0029s0091, Kalax.0029s0095,
Kalax.0029s0155, Kalax.0030s0027, Kalax.0030s0103, Kalax.0030s0134, Kalax.0030s0139, Kalax.0031s0046, Kalax.0031s0098, Kalax.0031s0102, Kalax.0031s0112, Kalax.0031s0129, Kalax.0032s0006, Kalax.0032s0068, Kalax.0033s0037, Kalax.0033s0055, Kalax.0033s0134, Kalax.0033s0140, Kalax.0033s0141, Kalax.0034s0003, Kalax.0034s0082, Kalax.0035s0070, Kalax.0035s0112, Kalax.0036s0093, Kalax.0036s0152, Kalax.0037s0017, Kalax.0037s0044,
Kalax.0037s0078, Kalax.0037s0079, Kalax.0037s0087, Kalax.0037s0132, Kalax.0037s0136, Kalax.0038s0101, Kalax.0039s0021, Kalax.0039s0143, Kalax.0041s0004, Kalax.0041s0022, Kalax.0041s0026, Kalax.0041s0060, Kalax.0041s0071, Kalax.0041s0072, Kalax.0041s0119, Kalax.0042s0007, Kalax.0042s0024, Kalax.0042s0100, Kalax.0042s0133, Kalax.0043s0001, Kalax.0043s0045, Kalax.0043s0051, Kalax.0044s0030, Kalax.0044s0046, Kalax.0044s0067,
Kalax.0044s0142, Kalax.0044s0155, Kalax.0045s0024, Kalax.0046s0009, Kalax.0046s0015, Kalax.0046s0020, Kalax.0047s0020, Kalax.0047s0021, Kalax.0047s0050, Kalax.0048s0021, Kalax.0048s0024, Kalax.0048s0052, Kalax.0049s0009, Kalax.0049s0046, Kalax.0049s0062, Kalax.0049s0114, Kalax.0050s0058, Kalax.0050s0076, Kalax.0050s0090, Kalax.0051s0001, Kalax.0051s0048, Kalax.0051s0058, Kalax.0051s0061, Kalax.0051s0062, Kalax.0051s0086,
Kalax.0052s0014, Kalax.0053s0028, Kalax.0053s0050, Kalax.0053s0140, Kalax.0054s0001, Kalax.0054s0071, Kalax.0054s0076, Kalax.0054s0099, Kalax.0054s0118, Kalax.0055s0087, Kalax.0055s0090, Kalax.0055s0121, Kalax.0056s0041, Kalax.0057s0112, Kalax.0058s0059, Kalax.0059s0052, Kalax.0059s0087, Kalax.0060s0032, Kalax.0060s0087, Kalax.0060s0097, Kalax.0061s0016, Kalax.0061s0054, Kalax.0061s0059, Kalax.0061s0133, Kalax.0062s0034,
Kalax.0062s0058, Kalax.0063s0014, Kalax.0063s0083, Kalax.0063s0116, Kalax.0063s0145, Kalax.0064s0095, Kalax.0065s0015, Kalax.0065s0020, Kalax.0065s0048, Kalax.0066s0002, Kalax.0066s0038, Kalax.0066s0042, Kalax.0066s0086, Kalax.0067s0086, Kalax.0068s0005, Kalax.0068s0018, Kalax.0068s0045, Kalax.0068s0100, Kalax.0069s0015, Kalax.0069s0071, Kalax.0069s0102, Kalax.0070s0072, Kalax.0072s0010, Kalax.0072s0039, Kalax.0072s0044,
Kalax.0072s0047, Kalax.0073s0023, Kalax.0073s0025, Kalax.0073s0039, Kalax.0073s0045, Kalax.0073s0057, Kalax.0073s0073, Kalax.0073s0103, Kalax.0074s0021, Kalax.0074s0032, Kalax.0074s0059, Kalax.0074s0062, Kalax.0075s0022, Kalax.0075s0060, Kalax.0077s0006, Kalax.0077s0015, Kalax.0077s0027, Kalax.0077s0055, Kalax.0077s0056, Kalax.0077s0082, Kalax.0078s0028, Kalax.0078s0037, Kalax.0078s0048, Kalax.0078s0088, Kalax.0079s0002,
Kalax.0079s0038, Kalax.0079s0039, Kalax.0080s0010, Kalax.0080s0050, Kalax.0081s0013, Kalax.0082s0002, Kalax.0082s0043, Kalax.0083s0036, Kalax.0084s0004, Kalax.0084s0066, Kalax.0084s0098, Kalax.0085s0002, Kalax.0085s0010, Kalax.0085s0011, Kalax.0085s0060, Kalax.0086s0044, Kalax.0086s0057, Kalax.0086s0075, Kalax.0087s0013, Kalax.0087s0041, Kalax.0087s0055, Kalax.0087s0064, Kalax.0087s0067, Kalax.0088s0004, Kalax.0088s0027,
Kalax.0088s0046, Kalax.0088s0061, Kalax.0088s0062, Kalax.0088s0064, Kalax.0089s0100, Kalax.0089s0106, Kalax.0090s0028, Kalax.0090s0077, Kalax.0092s0074, Kalax.0093s0078, Kalax.0095s0071, Kalax.0095s0084, Kalax.0095s0091, Kalax.0096s0031, Kalax.0096s0068, Kalax.0097s0014, Kalax.0097s0019, Kalax.0097s0050, Kalax.0098s0039, Kalax.0098s0042, Kalax.0098s0062, Kalax.0099s0074, Kalax.0100s0094, Kalax.0100s0096, Kalax.0100s0106,
Kalax.0103s0010, Kalax.0103s0011, Kalax.0103s0025, Kalax.0104s0014, Kalax.0104s0055, Kalax.0105s0041, Kalax.0106s0003, Kalax.0106s0061, Kalax.0107s0048, Kalax.0107s0084, Kalax.0108s0068, Kalax.0108s0080, Kalax.0109s0007, Kalax.0109s0088, Kalax.0109s0101, Kalax.0110s0008, Kalax.0111s0002, Kalax.0111s0020, Kalax.0111s0039, Kalax.0112s0068, Kalax.0113s0010, Kalax.0113s0050, Kalax.0114s0110, Kalax.0115s0028, Kalax.0115s0047,
Kalax.0116s0044, Kalax.0117s0008, Kalax.0117s0092, Kalax.0118s0018, Kalax.0118s0057, Kalax.0119s0070, Kalax.0122s0043, Kalax.0123s0020, Kalax.0125s0014, Kalax.0128s0013, Kalax.0128s0048, Kalax.0128s0063, Kalax.0129s0004, Kalax.0129s0046, Kalax.0130s0029, Kalax.0130s0049, Kalax.0130s0081, Kalax.0130s0093, Kalax.0131s0034, Kalax.0131s0040, Kalax.0131s0042, Kalax.0132s0049, Kalax.0133s0002, Kalax.0133s0025, Kalax.0133s0031,
Kalax.0133s0049, Kalax.0134s0034, Kalax.0134s0055, Kalax.0135s0030, Kalax.0135s0090, Kalax.0136s0118, Kalax.0137s0019, Kalax.0137s0024, Kalax.0137s0051, Kalax.0138s0002, Kalax.0138s0013, Kalax.0138s0060, Kalax.0139s0059, Kalax.0140s0041, Kalax.0140s0061, Kalax.0141s0051, Kalax.0142s0066, Kalax.0143s0060, Kalax.0145s0029, Kalax.0145s0039, Kalax.0146s0017, Kalax.0146s0039, Kalax.0149s0021, Kalax.0150s0036, Kalax.0150s0071,
Kalax.0150s0075, Kalax.0151s0021, Kalax.0151s0024, Kalax.0151s0030, Kalax.0151s0046, Kalax.0151s0049, Kalax.0152s0013, Kalax.0152s0062, Kalax.0153s0008, Kalax.0153s0011, Kalax.0153s0019, Kalax.0153s0048, Kalax.0154s0018, Kalax.0155s0024, Kalax.0156s0006, Kalax.0156s0075, Kalax.0157s0005, Kalax.0157s0028, Kalax.0157s0029, Kalax.0158s0012, Kalax.0158s0029, Kalax.0158s0054, Kalax.0158s0078, Kalax.0159s0032, Kalax.0159s0075,
Kalax.0160s0032, Kalax.0160s0045, Kalax.0161s0001, Kalax.0161s0055, Kalax.0162s0007, Kalax.0162s0027, Kalax.0164s0002, Kalax.0164s0018, Kalax.0164s0027, Kalax.0164s0050, Kalax.0164s0093, Kalax.0165s0028, Kalax.0166s0011, Kalax.0166s0015, Kalax.0166s0074, Kalax.0166s0075, Kalax.0167s0029, Kalax.0167s0030, Kalax.0167s0033, Kalax.0167s0041, Kalax.0168s0049, Kalax.0168s0054, Kalax.0169s0015, Kalax.0169s0028, Kalax.0171s0018,
Kalax.0172s0011, Kalax.0172s0014, Kalax.0172s0019, Kalax.0172s0033, Kalax.0172s0065, Kalax.0175s0022, Kalax.0175s0038, Kalax.0176s0018, Kalax.0177s0064, Kalax.0178s0009, Kalax.0178s0016, Kalax.0178s0037, Kalax.0178s0068, Kalax.0179s0022, Kalax.0179s0066, Kalax.0180s0050, Kalax.0181s0013, Kalax.0181s0025, Kalax.0181s0075, Kalax.0182s0035, Kalax.0182s0071, Kalax.0182s0087, Kalax.0183s0023, Kalax.0184s0022, Kalax.0185s0004,
Kalax.0185s0055, Kalax.0186s0012, Kalax.0186s0038, Kalax.0186s0059, Kalax.0187s0013, Kalax.0188s0051, Kalax.0191s0055, Kalax.0192s0014, Kalax.0193s0011, Kalax.0193s0028, Kalax.0195s0048, Kalax.0201s0013, Kalax.0201s0019, Kalax.0202s0033, Kalax.0202s0048, Kalax.0203s0018, Kalax.0204s0031, Kalax.0206s0004, Kalax.0209s0016, Kalax.0209s0040, Kalax.0210s0023, Kalax.0210s0024, Kalax.0210s0065, Kalax.0211s0020, Kalax.0211s0021,
Kalax.0212s0016, Kalax.0213s0046, Kalax.0215s0020, Kalax.0216s0046, Kalax.0216s0050, Kalax.0217s0002, Kalax.0218s0011, Kalax.0218s0012, Kalax.0218s0065, Kalax.0219s0018, Kalax.0219s0021, Kalax.0220s0014, Kalax.0221s0009, Kalax.0222s0042, Kalax.0222s0055, Kalax.0225s0022, Kalax.0225s0054, Kalax.0226s0007, Kalax.0227s0044, Kalax.0228s0033, Kalax.0229s0045, Kalax.0229s0046, Kalax.0229s0070, Kalax.0230s0021, Kalax.0230s0047,
Kalax.0230s0048, Kalax.0231s0043, Kalax.0231s0044, Kalax.0232s0013, Kalax.0232s0058, Kalax.0233s0010, Kalax.0233s0023, Kalax.0234s0051, Kalax.0235s0003, Kalax.0236s0013, Kalax.0237s0013, Kalax.0238s0001, Kalax.0238s0045, Kalax.0238s0058, Kalax.0238s0072, Kalax.0239s0044, Kalax.0239s0050, Kalax.0240s0036, Kalax.0241s0064, Kalax.0242s0008, Kalax.0243s0003, Kalax.0244s0009, Kalax.0245s0045, Kalax.0246s0025, Kalax.0247s0011,
Kalax.0248s0034, Kalax.0249s0037, Kalax.0251s0005, Kalax.0252s0002, Kalax.0256s0008, Kalax.0256s0010, Kalax.0258s0006, Kalax.0258s0055, Kalax.0258s0080, Kalax.0259s0023, Kalax.0261s0006, Kalax.0261s0029, Kalax.0262s0025, Kalax.0262s0026, Kalax.0262s0049, Kalax.0264s0015, Kalax.0264s0017, Kalax.0264s0023, Kalax.0266s0036, Kalax.0267s0050, Kalax.0269s0031, Kalax.0271s0005, Kalax.0274s0017, Kalax.0275s0003, Kalax.0275s0010,
Kalax.0275s0029, Kalax.0277s0038, Kalax.0277s0039, Kalax.0277s0041, Kalax.0277s0045, Kalax.0278s0024, Kalax.0278s0025, Kalax.0278s0036, Kalax.0278s0052, Kalax.0280s0015, Kalax.0280s0036, Kalax.0281s0028, Kalax.0281s0031, Kalax.0283s0033, Kalax.0283s0056, Kalax.0284s0015, Kalax.0284s0031, Kalax.0284s0044, Kalax.0285s0009, Kalax.0285s0047, Kalax.0285s0051, Kalax.0285s0052, Kalax.0287s0018, Kalax.0288s0020, Kalax.0288s0031,
Kalax.0289s0021, Kalax.0289s0043, Kalax.0290s0011, Kalax.0290s0039, Kalax.0291s0037, Kalax.0292s0002, Kalax.0294s0032, Kalax.0294s0035, Kalax.0295s0004, Kalax.0296s0002, Kalax.0297s0023, Kalax.0297s0030, Kalax.0300s0001, Kalax.0302s0011, Kalax.0303s0002, Kalax.0303s0027, Kalax.0304s0005, Kalax.0304s0019, Kalax.0304s0042, Kalax.0305s0017, Kalax.0307s0025, Kalax.0308s0009, Kalax.0310s0035, Kalax.0311s0004, Kalax.0319s0023,
Kalax.0320s0005, Kalax.0321s0017, Kalax.0323s0026, Kalax.0326s0026, Kalax.0327s0014, Kalax.0328s0026, Kalax.0328s0044, Kalax.0332s0003, Kalax.0332s0017, Kalax.0333s0055, Kalax.0334s0044, Kalax.0335s0030, Kalax.0337s0016, Kalax.0337s0030, Kalax.0338s0003, Kalax.0340s0022, Kalax.0341s0009, Kalax.0341s0027, Kalax.0345s0025, Kalax.0347s0041, Kalax.0349s0040, Kalax.0352s0023, Kalax.0352s0025, Kalax.0352s0029, Kalax.0354s0023,
Kalax.0358s0034, Kalax.0360s0003, Kalax.0362s0020, Kalax.0364s0017, Kalax.0364s0021, Kalax.0364s0022, Kalax.0365s0006, Kalax.0366s0025, Kalax.0366s0029, Kalax.0369s0004, Kalax.0369s0007, Kalax.0369s0027, Kalax.0371s0019, Kalax.0373s0042, Kalax.0374s0028, Kalax.0375s0028, Kalax.0375s0029, Kalax.0376s0002, Kalax.0377s0060, Kalax.0379s0005, Kalax.0379s0016, Kalax.0380s0017, Kalax.0382s0009, Kalax.0382s0017, Kalax.0382s0023,
Kalax.0382s0030, Kalax.0383s0028, Kalax.0383s0032, Kalax.0385s0033, Kalax.0387s0033, Kalax.0389s0011, Kalax.0389s0020, Kalax.0390s0001, Kalax.0392s0008, Kalax.0396s0016, Kalax.0397s0025, Kalax.0399s0020, Kalax.0399s0034, Kalax.0402s0018, Kalax.0403s0030, Kalax.0405s0016, Kalax.0406s0012, Kalax.0407s0013, Kalax.0407s0028, Kalax.0408s0012, Kalax.0408s0017, Kalax.0408s0030, Kalax.0409s0004, Kalax.0411s0002, Kalax.0411s0011,
Kalax.0411s0024, Kalax.0411s0027, Kalax.0413s0015, Kalax.0414s0007, Kalax.0415s0008, Kalax.0415s0010, Kalax.0415s0011, Kalax.0416s0026, Kalax.0416s0031, Kalax.0417s0039, Kalax.0418s0010, Kalax.0419s0024, Kalax.0419s0033, Kalax.0421s0005, Kalax.0422s0005, Kalax.0422s0020, Kalax.0422s0028, Kalax.0423s0016, Kalax.0424s0009, Kalax.0424s0014, Kalax.0425s0009, Kalax.0425s0022, Kalax.0426s0039, Kalax.0427s0023, Kalax.0427s0025,
Kalax.0428s0008, Kalax.0429s0028, Kalax.0429s0029, Kalax.0429s0031, Kalax.0433s0026, Kalax.0434s0009, Kalax.0434s0038, Kalax.0437s0039, Kalax.0438s0027, Kalax.0439s0033, Kalax.0441s0001, Kalax.0442s0011, Kalax.0442s0035, Kalax.0442s0036, Kalax.0442s0037, Kalax.0442s0038, Kalax.0443s0018, Kalax.0443s0019, Kalax.0444s0002, Kalax.0444s0016, Kalax.0445s0008, Kalax.0448s0010, Kalax.0448s0013, Kalax.0448s0020, Kalax.0449s0024,
Kalax.0450s0026, Kalax.0452s0018, Kalax.0453s0017, Kalax.0453s0024, Kalax.0453s0026, Kalax.0458s0022, Kalax.0460s0028, Kalax.0461s0021, Kalax.0462s0040, Kalax.0463s0002, Kalax.0464s0035, Kalax.0465s0010, Kalax.0465s0026, Kalax.0465s0027, Kalax.0466s0013, Kalax.0467s0021, Kalax.0468s0036, Kalax.0472s0025, Kalax.0473s0012, Kalax.0473s0022, Kalax.0473s0034, Kalax.0477s0008, Kalax.0478s0002, Kalax.0478s0027, Kalax.0478s0036,
Kalax.0480s0003, Kalax.0481s0002, Kalax.0484s0001, Kalax.0484s0004, Kalax.0485s0004, Kalax.0487s0015, Kalax.0489s0007, Kalax.0489s0011, Kalax.0490s0018, Kalax.0490s0034, Kalax.0492s0002, Kalax.0492s0044, Kalax.0496s0014, Kalax.0496s0026, Kalax.0496s0027, Kalax.0498s0001, Kalax.0499s0020, Kalax.0502s0022, Kalax.0502s0023, Kalax.0503s0030, Kalax.0506s0006, Kalax.0507s0001, Kalax.0509s0018, Kalax.0512s0009, Kalax.0512s0010,
Kalax.0517s0009, Kalax.0517s0019, Kalax.0520s0014, Kalax.0522s0015, Kalax.0526s0008, Kalax.0526s0013, Kalax.0527s0012, Kalax.0528s0001, Kalax.0529s0003, Kalax.0534s0002, Kalax.0536s0010, Kalax.0536s0015, Kalax.0537s0018, Kalax.0540s0002, Kalax.0540s0003, Kalax.0540s0013, Kalax.0541s0031, Kalax.0541s0040, Kalax.0544s0022, Kalax.0544s0044, Kalax.0544s0047, Kalax.0545s0022, Kalax.0548s0002, Kalax.0548s0013, Kalax.0552s0013,
Kalax.0552s0014, Kalax.0552s0019, Kalax.0552s0020, Kalax.0554s0011, Kalax.0554s0025, Kalax.0557s0015, Kalax.0558s0026, Kalax.0565s0016, Kalax.0566s0034, Kalax.0567s0018, Kalax.0571s0008, Kalax.0576s0006, Kalax.0578s0007, Kalax.0579s0001, Kalax.0579s0002, Kalax.0586s0004, Kalax.0586s0028, Kalax.0586s0029, Kalax.0586s0032, Kalax.0588s0019, Kalax.0593s0030, Kalax.0596s0028, Kalax.0597s0002, Kalax.0598s0010, Kalax.0601s0008,
Kalax.0602s0010, Kalax.0603s0024, Kalax.0605s0021, Kalax.0611s0008, Kalax.0613s0021, Kalax.0614s0012, Kalax.0617s0003, Kalax.0617s0010, Kalax.0619s0002, Kalax.0619s0023, Kalax.0623s0005, Kalax.0623s0012, Kalax.0625s0006, Kalax.0626s0017, Kalax.0630s0009, Kalax.0633s0019, Kalax.0636s0010, Kalax.0636s0012, Kalax.0639s0010, Kalax.0642s0011, Kalax.0643s0022, Kalax.0644s0022, Kalax.0648s0015, Kalax.0649s0018, Kalax.0649s0019,
Kalax.0651s0003, Kalax.0651s0013, Kalax.0652s0008, Kalax.0654s0017, Kalax.0660s0023, Kalax.0660s0035, Kalax.0661s0023, Kalax.0666s0011, Kalax.0667s0003, Kalax.0667s0014, Kalax.0669s0010, Kalax.0669s0011, Kalax.0670s0028, Kalax.0673s0010, Kalax.0680s0011, Kalax.0682s0003, Kalax.0682s0009, Kalax.0685s0013, Kalax.0687s0005, Kalax.0687s0011, Kalax.0689s0011, Kalax.0690s0009, Kalax.0691s0002, Kalax.0693s0002, Kalax.0693s0022,
Kalax.0694s0003, Kalax.0697s0009, Kalax.0698s0011, Kalax.0702s0004, Kalax.0704s0004, Kalax.0704s0016, Kalax.0704s0017, Kalax.0705s0012, Kalax.0706s0015, Kalax.0706s0019, Kalax.0708s0001, Kalax.0710s0004, Kalax.0712s0017, Kalax.0716s0011, Kalax.0719s0007, Kalax.0719s0014, Kalax.0723s0008, Kalax.0729s0011, Kalax.0731s0002, Kalax.0733s0007, Kalax.0733s0015, Kalax.0737s0002, Kalax.0738s0009, Kalax.0739s0024, Kalax.0740s0001,
Kalax.0742s0010, Kalax.0749s0002, Kalax.0752s0030, Kalax.0754s0007, Kalax.0755s0003, Kalax.0755s0013, Kalax.0757s0003, Kalax.0760s0007, Kalax.0762s0006, Kalax.0766s0011, Kalax.0768s0009, Kalax.0773s0013, Kalax.0781s0001, Kalax.0783s0009, Kalax.0783s0010, Kalax.0786s0005, Kalax.0789s0009, Kalax.0793s0006, Kalax.0793s0007, Kalax.0793s0017, Kalax.0800s0011, Kalax.0801s0013, Kalax.0802s0011, Kalax.0803s0004, Kalax.0804s0016,
Kalax.0806s0002, Kalax.0806s0003, Kalax.0807s0011, Kalax.0813s0005, Kalax.0820s0017, Kalax.0822s0003, Kalax.0823s0012, Kalax.0830s0001, Kalax.0835s0006, Kalax.0835s0017, Kalax.0837s0018, Kalax.0840s0009, Kalax.0842s0005, Kalax.0844s0013, Kalax.0845s0011, Kalax.0847s0004, Kalax.0851s0013, Kalax.0854s0014, Kalax.0856s0008, Kalax.0860s0003, Kalax.0861s0006, Kalax.0863s0005, Kalax.0863s0010, Kalax.0865s0005, Kalax.0867s0001,
Kalax.0868s0014, Kalax.0871s0013, Kalax.0872s0020, Kalax.0875s0002, Kalax.0881s0001, Kalax.0881s0007, Kalax.0882s0004, Kalax.0885s0011, Kalax.0886s0007, Kalax.0890s0007, Kalax.0890s0008, Kalax.0891s0006, Kalax.0894s0006, Kalax.0898s0002, Kalax.0898s0006, Kalax.0898s0015, Kalax.0900s0005, Kalax.0902s0004, Kalax.0905s0003, Kalax.0906s0010, Kalax.0906s0011, Kalax.0910s0006, Kalax.0911s0007, Kalax.0918s0003, Kalax.0918s0007,
Kalax.0923s0002, Kalax.0925s0017, Kalax.0926s0008, Kalax.0927s0008, Kalax.0935s0008, Kalax.0937s0003, Kalax.0939s0009, Kalax.0946s0009, Kalax.0947s0004, Kalax.0947s0010, Kalax.0947s0011, Kalax.0952s0010, Kalax.0952s0012, Kalax.0955s0005, Kalax.0959s0003, Kalax.0970s0003, Kalax.0971s0005, Kalax.0987s0005, Kalax.0993s0008, Kalax.1001s0009, Kalax.1004s0001, Kalax.1008s0001, Kalax.1008s0005, Kalax.1011s0004, Kalax.1012s0010,
Kalax.1019s0011, Kalax.1031s0001, Kalax.1032s0005, Kalax.1042s0003, Kalax.1044s0001, Kalax.1044s0011, Kalax.1051s0002, Kalax.1051s0011, Kalax.1052s0005, Kalax.1054s0005, Kalax.1058s0002, Kalax.1059s0003, Kalax.1059s0007, Kalax.1076s0007, Kalax.1077s0005, Kalax.1082s0008, Kalax.1093s0009, Kalax.1095s0005, Kalax.1095s0008, Kalax.1096s0001, Kalax.1097s0002, Kalax.1099s0008, Kalax.1105s0004, Kalax.1109s0005, Kalax.1113s0007,
Kalax.1117s0010, Kalax.1130s0003, Kalax.1132s0002, Kalax.1132s0003, Kalax.1132s0007, Kalax.1148s0003, Kalax.1148s0004, Kalax.1150s0010, Kalax.1156s0007, Kalax.1157s0006, Kalax.1159s0003, Kalax.1171s0005, Kalax.1176s0003, Kalax.1178s0002, Kalax.1178s0005, Kalax.1181s0009, Kalax.1182s0012, Kalax.1188s0004, Kalax.1195s0003, Kalax.1200s0008, Kalax.1207s0002, Kalax.1210s0004, Kalax.1229s0006, Kalax.1232s0003, Kalax.1239s0007,
Kalax.1243s0008, Kalax.1248s0007, Kalax.1249s0004, Kalax.1250s0002, Kalax.1255s0013, Kalax.1256s0001, Kalax.1265s0007, Kalax.1271s0004, Kalax.1291s0002, Kalax.1291s0003, Kalax.1291s0008, Kalax.1306s0006, Kalax.1311s0004, Kalax.1323s0002, Kalax.1325s0009, Kalax.1325s0010, Kalax.1331s0002, Kalax.1338s0001, Kalax.1352s0004, Kalax.1352s0005, Kalax.1375s0005, Kalax.1380s0007, Kalax.1389s0003, Kalax.1394s0002, Kalax.1394s0005,
Kalax.1400s0002, Kalax.1400s0003, Kalax.1425s0004, Kalax.1434s0010, Kalax.1442s0002, Kalax.1448s0002, Kalax.1458s0002, Kalax.1464s0004, Kalax.1466s0003, Kalax.1487s0003, Kalax.1495s0007, Kalax.1524s0003, Kalax.1532s0001, Kalax.1574s0001, Kalax.1597s0002, Kalax.1628s0002, Kalax.1639s0001, Kalax.1658s0001, Kalax.1676s0002, Kalax.1685s0002, Kalax.1690s0002, Kalax.1698s0002, Kalax.1783s0001, Kalax.1783s0004, Kalax.1796s0001,
Kalax.1811s0002, Kalax.1884s0002, Kalax.1932s0002, Kalax.2010s0001, Kalax.2237s0001
